EMBL GEMs Gordonia sihwensis NBRC 108236: Carbohydrates and related molecules
Organism: Gordonia sihwensis NBRC 108236
6 reactions and 3 genes.
The model file names no subsystems; reactions are grouped by the subsystem or pathway that their identifiers have in BiGG, VMH, KEGG or MetaCyc, so a group may be only a fragment of its pathway.

- H2O + NAD+ + Propanal -> 2 H+ + NADH + Propionate (n-C3:0) in the cytosol. Aldehyde dehydrogenase  propanal  NAD, encoded by WP_006894464.1 or WP_006895685.1.
- H2O + NAD+ + Aminoacetaldehyde -> Glycine + H+ + NADH in the cytosol. Aldehyde dehydrogenase  aminoacetaldehyde  NAD, encoded by WP_006894464.1 or WP_006895685.1.
- H2O + NAD+ + Hexanal -> 2 H+ + Hexanoate (n-C6:0) + NADH in the cytosol. Aldehyde dehydrogenase  hexanal  NAD (EC 1.2.1.3, 1.2.1.36, 1.2.1.48), encoded by WP_006894464.1 or WP_006895685.1.
- L-Arabinose + H+ + NADPH <-> NADP+ + L Arabinitol in the cytosol. Arabinose reductase (EC 1.1.1.2, 1.1.1.21), encoded by WP_006895543.1.
- H2O + Formamide -> Formate + Ammonium in the cytosol. FORAMD (EC 3.5.1.49), no gene assigned.
- Beta D glucose 6 phosphate <-> Beta D Glucose 1 phosphate in the cytosol. B phosphoglucomutase (EC 5.4.2.6), no gene assigned.

Genes: WP_006894464.1, WP_006895685.1, WP_006895543.1